Protein homeostasis > protein quality control > ER Quality Control (ERQC) machinery > calnexin/calreticulin chaperone system
Durio zibethinus, MapMan bin assignment (PLAZA 5.0)

Identifier: 19.1.1.1
Parent bin: Protein homeostasis > protein quality control > ER Quality Control (ERQC) machinery
Child terms with annotated genes: Protein homeostasis > protein quality control > ER Quality Control (ERQC) machinery > calnexin/calreticulin chaperone system > CNX-CRT cycle (10); Protein homeostasis > protein quality control > ER Quality Control (ERQC) machinery > calnexin/calreticulin chaperone system > UDP-glucose glycoprotein glucosyltransferase (UGGT) (1); Protein homeostasis > protein quality control > ER Quality Control (ERQC) machinery > calnexin/calreticulin chaperone system > alpha-1,2 mannosidase (MNS) (2); Protein homeostasis > protein quality control > ER Quality Control (ERQC) machinery > calnexin/calreticulin chaperone system > alpha-1,2 exomannosidase (MNL) (1)

Protein homeostasis > protein quality control > ER Quality Control (ERQC) machinery > calnexin/calreticulin chaperone system > CNX-CRT cycle (10):
- Duzib068G1470
- Duzib177G0736
- Duzib205G0551
- Duzib212G0458
- Duzib128G1796
- Duzib084G1314
- Duzib106G1968
- Duzib151G0646
- Duzib177G0663
- Duzib128G0732

Protein homeostasis > protein quality control > ER Quality Control (ERQC) machinery > calnexin/calreticulin chaperone system > UDP-glucose glycoprotein glucosyltransferase (UGGT) (1):
- Duzib248G1637

Protein homeostasis > protein quality control > ER Quality Control (ERQC) machinery > calnexin/calreticulin chaperone system > alpha-1,2 mannosidase (MNS) (2):
Duzib192G0962, Duzib235G1132

Protein homeostasis > protein quality control > ER Quality Control (ERQC) machinery > calnexin/calreticulin chaperone system > alpha-1,2 exomannosidase (MNL) (1):
Duzib084G1093
